Organism: Dichanthelium oligosanthes
Source: PlantRegMap
Method: promoter motif matches that lie in conserved elements or pass the FunTFBS conservation filter

Targets with a functional binding site (FunTFBS) (10):
Do007056.1, Do004906.1, Do007593.1, Do013757.1, Do008580.1, Do003062.1, Do010696.1, Do007412.1, Do001924.1, Do003127.1

Targets with a motif in a conserved element (75):
Do000039.1, Do000171.1, Do000619.1, Do000985.1, Do001508.1, Do001631.1, Do002397.1, Do002580.1, Do002733.1, Do002993.1, Do003046.1, Do003050.1, Do003370.1, Do003870.1, Do004309.1, Do004312.1, Do005147.1, Do005450.1, Do005593.1, Do005681.1, Do005832.1, Do006341.1, Do006607.1, Do007598.1, Do007757.1,
Do007958.1, Do008471.1, Do008476.1, Do008493.1, Do008693.1, Do009351.1, Do009477.1, Do009922.1, Do010269.1, Do010634.1, Do011019.1, Do011861.1, Do011884.1, Do012135.1, Do012251.1, Do012284.1, Do014767.1, Do014875.1, Do015044.1, Do015602.1, Do015933.1, Do016058.1, Do016593.1, Do016971.1, Do017017.1,
Do017027.1, Do017071.1, Do017600.1, Do017696.1, Do018288.1, Do018318.1, Do018892.1, Do018930.1, Do019034.1, Do019179.1, Do019700.1, Do019867.1, Do021520.1, Do021757.1, Do022074.1, Do022233.1, Do022472.1, Do023482.1, Do023678.1, Do023848.1, Do024063.1, Do024521.1, Do026411.1, Do027319.1, Do027716.1

Regulon: Do016928.1 targets
